Pathway: alpha-Linolenic acid metabolism - Magnetospira sp. QH-2
KEGG pathway magq00592
Organism: Magnetospira sp. QH-2 (Prokaryotes > Bacteria > Alphaproteobacteria > Magnetospira)
Genes are placed on KEGG's reference pathway by orthology. The organism may not use every step.
Class: Metabolism > Lipid metabolism

Reactions:
  3-Oxo-OPC8-CoA => OPC6-CoA. OPC6-CoA + Acetyl-CoA <=> CoA + 3-Oxo-OPC8-CoA (R07891, EC 2.3.1.16). Catalysed by acetyl-CoA acyltransferase: fadA (MGMAQ_1326).
  3-Oxo-OPC6-CoA => OPC4-CoA. OPC4-CoA + Acetyl-CoA <=> CoA + 3-Oxo-OPC6-CoA (R07895, EC 2.3.1.16). Catalysed by acetyl-CoA acyltransferase: fadA.
  3-Oxo-OPC4-CoA => (+)-7-Isojasmonic acid CoA. (+)-7-Isojasmonic acid CoA + Acetyl-CoA <=> CoA + 3-Oxo-OPC4-CoA (R07899, EC 2.3.1.16). Catalysed by acetyl-CoA acyltransferase: fadA.
